Organism: Rheinheimera lutimaris. Proteins placed by automatic annotation (unreviewed entries).

Other members. Genes: efp (HRH59_04775, A0A7Y5AP32)

Pathway: polypeptide chain elongation (protein biosynthesis) in Rheinheimera lutimaris.
